# Dioxin degradation - Candidatus Moanibacter tarae
KEGG pathway mtar00621
Organism: Candidatus Moanibacter tarae (Prokaryotes > Bacteria > Verrucomicrobiota > Moanibacter)
Derived from the reference map by orthology, which does not show that the pathway is active here.
Class: Metabolism > Xenobiotics biodegradation and metabolism

Dioxins and dioxin-like compounds, including PCDDs, PCDFs and PCBs, are persistent organic pollutants (POPs) that are resistant to environmental degradation. However, POPs can be degraded by certain microorganisms with acquisition of a novel set of enzymes, such as biphenyl degradation by Paraburkholderia xenovorans LB400 involving four novel enzymes encoded in operon-like structures. DDT, another POP, and carbazol are also known to be degraded in similar pathways.

## Reactions
- 2-Hydroxy-2,4-pentadienoate => 4-Hydroxy-2-oxopentanoate. 2-Hydroxy-2,4-pentadienoate + H2O <=> 4-Hydroxy-2-oxopentanoate (R02601, EC 4.2.1.80). Catalysed by 2-keto-4-pentenoate hydratase: hpcG_1 (DF168_01384).
- 4-Hydroxy-2-oxopentanoate => Pyruvate + Acetaldehyde. Acetaldehyde + Pyruvate <=> 4-Hydroxy-2-oxopentanoate (R00750, EC 4.1.3.39). Catalysed by 4-hydroxy 2-oxovalerate aldolase: DF168_00939.
